Arachidonic acid metabolism in Rhizobium leguminosarum bv. viciae (strain 3841)
Subsystem of Path2Models BMID000000141475, a genome-scale metabolic model of Rhizobium leguminosarum bv. viciae (strain 3841). It holds 3 reactions and 3 genes.
The model assigns no subsystems; reactions are grouped by the KEGG pathway of their KEGG reaction, so a group may be only a fragment of its pathway. Arrows are two-way because the pipeline did not curate directions.

- 15(S)-HPETE(1-) + 2 glutathione ⇌ glutathione disulfide(2-) + H2O + 15(S)-HETE(1-) in the intracellular. Glutathione: 15-HPETE oxidoreductase (EC 1.11.1.9), encoded by RL_RS08810 [RL1698]. KEGG R07035.
- 2 glutathione + 5(S)-HPTE ⇌ glutathione disulfide(2-) + H2O + 5-hydroxy-6E,8Z,11Z,14Z-icosatetraenoate in the intracellular. Glutathione: 5-HPETE oxidoreductase (EC 1.11.1.9), encoded by RL_RS08810 [RL1698]. KEGG R07034.
- H(+) + an L-amino acid + leukotriene C4 ⇌ 5-L-glutamyl amino acid + leukotriene D4 in the intracellular. (5-Glutamyl)-peptide:amino-acid 5-glutamyltransferase (EC 2.3.2.2), encoded by ggt [RL4050] or RL_RS23585 [RL4578] or ggt [pRL120335]. KEGG R03867.